Saccharolobus islandicus HVE10/4

Carbohydrate-active enzymes of this genome, by CAZy family (locus or protein name [GenBank protein]).
Taxonomy ID: 930943
Lineage: cellular organisms; Archaea; Thermoproteati; Thermoproteota; Thermoprotei; Sulfolobales; Sulfolobaceae; Saccharolobus; Saccharolobus islandicus
Glycoside Hydrolases (GH) in 26 proteins; GlycosylTransferases (GT) in 41 proteins; Carbohydrate Esterases (CE) in 2 proteins; Carbohydrate-Binding Modules (CBM) in 2 proteins

GH1
  SiH_2277 [ADX83617.1]
GH2
  SiH_2259 [ADX83600.1]
GH3
  SiH_2262 [ADX83603.1]
GH5
  SiH_2292 [ADX83632.1]
GH12
  SiH_0339 [ADX81710.1]
  SiH_0385 [ADX81754.1]
GH13
  SiH_0855 [ADX82208.1]
GH15
  SiH_1180 [ADX82529.1]
  SiH_1025 [ADX82374.1]
  SiH_2508 [ADX83845.1]
  SiH_2519 [ADX83856.1]
  SiH_0268 [ADX81640.1]
GH29
  SiH_2241 [ADX83582.1]
GH31
  SiH_2248 [ADX83589.1]
  SiH_2275 [ADX83615.1]
GH36
  SiH_2182 [ADX83523.1]
GH38
  SiH_2291 [ADX83631.1]
GH57
  SiH_1020 [ADX82369.1]
  SiH_1182 [ADX82531.1]
GH78
  SiH_2270 [ADX83610.1]
GH116
  SiH_2258 [ADX83599.1]
  SiH_2592 [ADX83929.1]
  SiH_0384 [ADX81753.1]
GH170
  SiH_0950 [ADX82303.1]
GT2
  SiH_0462 [ADX81827.1]
  SiH_0529 [ADX81892.1]
  SiH_0468 [ADX81833.1]
  SiH_0455 [ADX81820.1]
  SiH_2072 [ADX83416.1]
  SiH_0388 [ADX81757.1]
  SiH_2296 [ADX83636.1]
  SiH_2062 [ADX83406.1]
  SiH_0456 [ADX81821.1]
  SiH_0188 [ADX81560.1]
  SiH_0452 [ADX81817.1]
  SiH_0473 [ADX81838.1]
  SiH_0479 [ADX81844.1]
  SiH_1958 [ADX83304.1]
  SiH_0454 (fragment) [ADX81819.1]
  SiH_0718 [ADX82075.1]
GT4
  SiH_1421 [ADX82769.1]
  SiH_2660 [ADX83997.1]
  SiH_0451 [ADX81816.1]
  SiH_0972 [ADX82324.1]
  SiH_0460 [ADX81825.1]
  SiH_0453 [ADX81818.1]
  SiH_0467 [ADX81832.1]
  SiH_1000 [ADX82351.1]
  SiH_2486 [ADX83823.1]
  SiH_0469 [ADX81834.1]
  SiH_0457 [ADX81822.1]
  SiH_0538 [ADX81901.1]
  SiH_1693 [ADX83041.1]
  SiH_2309 [ADX83649.1]
  SiH_2507 [ADX83844.1]
  SiH_0458 [ADX81823.1]
  SiH_0478 (fragment) [ADX81843.1]
  SiH_0534 [ADX81897.1]
  SiH_0537 [ADX81900.1]
  SiH_0543 (fragment) [ADX81905.1]
GT5
  SiH_1183 [ADX82532.1]
GT21
  SiH_0026 [ADX81398.1]
GT35
  SiH_0992 (possible fragment) [ADX82343.1]
GT66
  SiH_1127 [ADX82476.1]
GT115
  SiH_0284 [ADX81656.1]
CE9
  SiH_2594 [ADX83931.1]
CE14
  SiH_0973 [ADX82325.1]
CBM48+GH13
  SiH_0856 [ADX82209.1]
  SiH_0857 [ADX82210.1]